A KEGG organism pathway
Organism: Muribaculum gordoncarteri (Prokaryotes > Bacteria > Bacteroidota > Muribaculum)
Derived from the reference map by orthology, which does not show that the pathway is active here.

[Genes]
E7746_01365: TolC family protein [K12340]
E7746_03805: TolC family protein [K12340]
E7746_06960: TolC family protein [K12340]
E7746_07245: TolC family protein [K12340]
E7746_10290: TolC family protein [K12340]
E7746_13345: TolC family protein [K12340]
secD (E7746_11805): (GenBank) protein translocase subunit SecD [K12257]
secE (E7746_01485): (GenBank) preprotein translocase subunit SecE [K03073]
secG (E7746_12635): (GenBank) preprotein translocase subunit SecG [K03075]
secY (E7746_10095): (GenBank) preprotein translocase subunit SecY [K03076]
yajC (E7746_04695): (GenBank) preprotein translocase subunit YajC [K03210]
yidC (E7746_13810): (GenBank) membrane protein insertase YidC [K03217]
secA (E7746_03130): (GenBank) preprotein translocase subunit SecA [K03070; EC 7.4.2.8]
ftsY (E7746_04635): (GenBank) signal recognition particle-docking protein FtsY [K03110]
E7746_07835: signal recognition particle protein [K03106; EC 3.6.5.4]
E7746_10395: twin-arginine translocase TatA/TatE family subunit [K03116]
tatC (E7746_10400): (GenBank) twin-arginine translocase subunit TatC [K03118]

Name of this pathway: Bacterial secretion system - Muribaculum gordoncarteri
KEGG pathway mgod03070
Class: Environmental Information Processing > Membrane transport
